# Lipid metabolism > fatty acid biosynthesis > endoplasmic reticulum-localized fatty acid elongase (FAE) system

Organism: Helianthus annuus
Source: MapMan bin assignment (PLAZA 5.0)

Lipid metabolism > fatty acid biosynthesis > endoplasmic reticulum-localized fatty acid elongase (FAE) system > fatty acid elongation complex (53):
- HanXRQChr01g0006901
- HanXRQChr01g0009981
- HanXRQChr02g0037461
- HanXRQChr02g0039711
- HanXRQChr02g0039751
- HanXRQChr02g0056951
- HanXRQChr03g0070821
- HanXRQChr03g0092661
- HanXRQChr04g0105171
- HanXRQChr04g0120011
- HanXRQChr05g0136391
- HanXRQChr05g0162491
- HanXRQChr06g0170861
- HanXRQChr06g0174871
- HanXRQChr07g0200831
- HanXRQChr07g0206701
- HanXRQChr08g0220691
- HanXRQChr08g0228321
- HanXRQChr09g0238401
- HanXRQChr09g0238421
- HanXRQChr09g0238431
- HanXRQChr09g0250001
- HanXRQChr09g0261151
- HanXRQChr09g0268411
- HanXRQChr10g0290401
- HanXRQChr10g0306031
- HanXRQChr10g0309921
- HanXRQChr11g0327501
- HanXRQChr11g0346981
- HanXRQChr12g0357181
- HanXRQChr12g0358261
- HanXRQChr12g0374951
- HanXRQChr12g0376491
- HanXRQChr12g0385821
- HanXRQChr13g0402491
- HanXRQChr13g0410331
- HanXRQChr13g0423571
- HanXRQChr13g0423581
- HanXRQChr14g0439511
- HanXRQChr14g0442921
- HanXRQChr14g0454771
- HanXRQChr14g0457541
- HanXRQChr14g0457911
- HanXRQChr15g0480421
- HanXRQChr15g0482221
- HanXRQChr16g0507931
- HanXRQChr16g0514651
- HanXRQChr16g0529251
- HanXRQChr17g0562891
- HanXRQChr17g0562901
- HanXRQChr17g0563181
- HanXRQChr17g0567501
- HanXRQChr17g0569211

Lipid metabolism > fatty acid biosynthesis > endoplasmic reticulum-localized fatty acid elongase (FAE) system > very long chain fatty acid elongation (3):
HanXRQChr14g0435811, HanXRQChr11g0344311, HanXRQChr01g0022181

Identifier: 5.1.6
Parent bin: Lipid metabolism > fatty acid biosynthesis
Child terms with annotated genes: Lipid metabolism > fatty acid biosynthesis > endoplasmic reticulum-localized fatty acid elongase (FAE) system > fatty acid elongation complex (53); Lipid metabolism > fatty acid biosynthesis > endoplasmic reticulum-localized fatty acid elongase (FAE) system > very long chain fatty acid elongation (3)
